Type V secretion system in Histophilus somni 2336

Genome GCF_000019405.1 (Gammaproteobacteria); 3 of 4 orthologous groups present.

- FhaC, Two-partner (type Vb) secretion system  protein, HlyB/FhaC/ShlB/HecB family (COG2831): HSM_RS01370 (WP_012341134.1, 581 aa), HSM_RS05630 (WP_012340274.1, 450 aa), HSM_RS07660 (WP_012340629.1, 586 aa)
- TamB, Autotransporter translocation and assembly protein TamB (COG2911): HSM_RS01075 (WP_012341082.1, 1175 aa), HSM_RS05635 (WP_012340276.1, 1755 aa)
- Hia, Type Vc autotransporter adhesin, Ata/Hia family (COG5295): HSM_RS00400 (WP_012341590.1, 4063 aa), HSM_RS01730 (WP_012341196.1, 2419 aa), HSM_RS01770 (WP_012341205.1, 1550 aa), HSM_RS01925 (WP_012341231.1, 3315 aa), HSM_RS02010 (WP_012341242.1, 3289 aa), HSM_RS03630 (WP_012341537.1, 3674 aa), HSM_RS04315 (WP_012341653.1, 3138 aa), HSM_RS04860 (WP_012341743.1, 388 aa), HSM_RS04935 (WP_012341758.1, 408 aa), HSM_RS05290 (WP_012340217.1, 3749 aa), HSM_RS06285 (WP_012340387.1, 389 aa), HSM_RS06510 (WP_012340420.1, 4656 aa), HSM_RS07625 (WP_012340623.1, 2179 aa), HSM_RS07940 (WP_012340682.1, 2385 aa), HSM_RS08090 (WP_012340712.1, 3923 aa), HSM_RS09240 (WP_012340896.1, 2758 aa)
Not found in this genome: EstA (COG5571)
